Organism: Lonicera japonica
Source: MapMan bin assignment (PLAZA 5.0)

Genes assigned to this bin (56):
Lj4P106T40, Lj1P991T53, Lj3P1002T29, Lj9P510T64, Lj4C62T9, Lj7P661T33, Lj1C991T7, Lju124C36T13, Lj4P716T65, Lj4C32G1, Lj8P209T20, Lj9P552T31, Lj2C196T5, Lj2P130T29, Lj2P223T35, Lj4P790T27, Lj1P992T52, Lj8C30T1, Lj2C67T5, Lj3P946T51, Lj9P700T20, Lj1C991T9, Lj2P992T12, Lj8P269T12, Lj2P196T13,
Lj9P599T11, Lj8C44T8, Lj3C20G5, Lj8C30T13, Lj6P553T14, Lj7P541T43, Lj2P169T12, Lj7P689T57, Lj4P720T82, Lj1P727T48, Lj8P114T18, Lj7C74T8, Lj5C55T11, Lj8C64G5, Lj1P730T46, Lj9P560T16, Lj1P991T22, Lj9P699T27, Lj8P585T4, Lj9P699T45, Lj4P917T40, Lj1C991G10, Lj4P154T9, Lj8C62T4, Lj7P701T10,
Lj9P700T62, Lj1C991T8, Lj2C196T4, Lj4P885T10, Lj8C238G7, Lj8P194T39

MapMan bin: RNA biosynthesis > transcriptional regulation > AP2/ERF  transcription factor superfamily > transcription factor (DREB)
Identifier: 15.5.7.2
Parent bin: RNA biosynthesis > transcriptional regulation > AP2/ERF  transcription factor superfamily
